Galactose metabolism in Bifidobacterium subtile

Class: Carbohydrate metabolism. Proteins placed by automatic annotation (unreviewed entries).

Member: UDP-glucose 4-epimerase (EC 5.1.3.2). Genes: BISU_0804 (A0A087EAJ1)
  UDP-alpha-D-glucose = UDP-alpha-D-galactose [RHEA:22168]
Other members. Genes: BISU_0735 (A0A087EAC2)
